Thiamine metabolism - Hydrogenovibrio crunogenus
KEGG pathway tcx00730
Organism: Hydrogenovibrio crunogenus (Prokaryotes > Bacteria > other Gammaproteobacteria > Hydrogenovibrio)
Derived from the reference map by orthology, which does not show that the pathway is active here.
Only part of this genome's gene assignments is listed here.
Class: Metabolism > Metabolism of cofactors and vitamins

## Thiamine biosynthesis, prokaryotes, AIR (+ DXP/glycine) => TMP/TPP (module M00895, partly present)
1. Sulfur-carrier protein => Adenylyl-[sulfur-carrier protein]. Reaction R07459.
2. Adenylyl-[sulfur-carrier protein] => Thiocarboxy-[sulfur-carrier protein]. [Enzyme]-S-sulfanylcysteine + Adenylyl-[sulfur-carrier protein] + Reduced acceptor <=> AMP + Thiocarboxy-[sulfur-carrier protein] + [Enzyme]-cysteine + Acceptor (R07461, EC 2.8.1.4). Catalysed by tRNA uracil 4-sulfurtransferase: Tcr_1493.
3. New starting compound: Glycine => Iminoglycine. Glycine + Oxygen <=> Iminoglycine + Hydrogen peroxide (R07463, EC 1.4.3.19). Catalysed by glycine oxidase: Tcr_0147.
4. 1-Deoxy-D-xylulose 5-phosphate + Iminoglycine + Thiocarboxy-[sulfur-carrier protein] => 2-[(2R,5Z)-2-Carboxy-4-methylthiazol-5(2H)-ylidene]ethyl phosphate. 1-Deoxy-D-xylulose 5-phosphate + Iminoglycine + Thiocarboxy-[sulfur-carrier protein] <=> 2-[(2R,5Z)-2-Carboxy-4-methylthiazol-5(2H)-ylidene]ethyl phosphate + Sulfur-carrier protein + 2 H2O (R10247, EC 2.8.1.10). Catalysed by thiazole synthase: Tcr_0145.
5. 2-[(2R,5Z)-2-Carboxy-4-methylthiazol-5(2H)-ylidene]ethyl phosphate => 2-(2-Carboxy-4-methylthiazol-5-yl)ethyl phosphate. Reaction R09977.
6. New starting compound: Aminoimidazole ribotide => 4-Amino-2-methyl-5-(phosphooxymethyl)pyrimidine. Aminoimidazole ribotide + S-Adenosyl-L-methionine <=> 4-Amino-2-methyl-5-(phosphooxymethyl)pyrimidine + 5'-Deoxyadenosine + L-Methionine + Formate + CO (R03472, EC 4.1.99.17). Catalysed by phosphomethylpyrimidine synthase: Tcr_0148.
7. 4-Amino-2-methyl-5-(phosphooxymethyl)pyrimidine => 4-Amino-5-hydroxymethyl-2-methylpyrimidine diphosphate. ATP + 4-Amino-2-methyl-5-(phosphooxymethyl)pyrimidine <=> ADP + 4-Amino-5-hydroxymethyl-2-methylpyrimidine diphosphate (R04509, EC 2.7.4.7). Catalysed by hydroxymethylpyrimidine/phosphomethylpyrimidine kinase: Tcr_0143.
8. 4-Amino-5-hydroxymethyl-2-methylpyrimidine diphosphate + 2-(2-Carboxy-4-methylthiazol-5-yl)ethyl phosphate => Thiamin monophosphate. 4-Amino-5-hydroxymethyl-2-methylpyrimidine diphosphate + 2-(2-Carboxy-4-methylthiazol-5-yl)ethyl phosphate <=> Thiamin monophosphate + Diphosphate + CO2 (R10712, EC 2.5.1.3). Catalysed by thiamine-phosphate pyrophosphorylase: Tcr_0144.
9. Thiamin monophosphate => Thiamin diphosphate. ATP + Thiamin monophosphate <=> ADP + Thiamin diphosphate (R00617, EC 2.7.4.16). Catalysed by thiamine-monophosphate kinase: Tcr_1395.

## Thiamine salvage pathway, HMP/HET => TMP (module M00899, partly present)
1. 5-(2-Hydroxyethyl)-4-methylthiazole => 4-Methyl-5-(2-phosphooxyethyl)thiazole. Reaction R04448.
2. New starting compound: 4-Amino-5-hydroxymethyl-2-methylpyrimidine => 4-Amino-2-methyl-5-(phosphooxymethyl)pyrimidine. ATP + 4-Amino-5-hydroxymethyl-2-methylpyrimidine <=> ADP + 4-Amino-2-methyl-5-(phosphooxymethyl)pyrimidine (R03471, EC 2.7.1.49). Catalysed by hydroxymethylpyrimidine/phosphomethylpyrimidine kinase: Tcr_0143.
3. 4-Amino-2-methyl-5-(phosphooxymethyl)pyrimidine => 4-Amino-5-hydroxymethyl-2-methylpyrimidine diphosphate. Reaction R04509 (Tcr_0143), as in step 7 of module M00895.
4. 4-Amino-5-hydroxymethyl-2-methylpyrimidine diphosphate + 4-Methyl-5-(2-phosphooxyethyl)thiazole => Thiamin monophosphate. 4-Amino-5-hydroxymethyl-2-methylpyrimidine diphosphate + 4-Methyl-5-(2-phosphooxyethyl)thiazole <=> Diphosphate + Thiamin monophosphate (R03223, EC 2.5.1.3). Catalysed by thiamine-phosphate pyrophosphorylase: Tcr_0144.

## Further reactions
* Thiamin monophosphate => Thiamine. Thiamin monophosphate + H2O <=> Thiamine + Orthophosphate (R02135, EC 3.1.3.100). Catalysed by ribosome biogenesis GTPase / thiamine phosphate phosphatase: Tcr_0036, Tcr_0630.
* Thiamin diphosphate => Thiamin monophosphate. Thiamin diphosphate + H2O <=> Thiamin monophosphate + Orthophosphate (R00615, EC 3.6.1.-). Catalysed by ribosome biogenesis GTPase / thiamine phosphate phosphatase: Tcr_0036, Tcr_0630.
* Thiamin diphosphate => Thiamin triphosphate. Thiamin diphosphate + ADP <=> Thiamin triphosphate + AMP (R11319, EC 2.7.4.3). Catalysed by adenylate kinase: Tcr_2058.
